Regulon: AT1G77640 targets
Species: Arabidopsis thaliana
Database: PlantRegMap
Family: ERF
Product: Integrase-type DNA-binding superfamily protein
Method: promoter motif matches that lie in conserved elements or pass the FunTFBS conservation filter

Targets with a functional binding site (FunTFBS) (194):
2-Cys Prx B, ABCG8, ASG3, AT1G01540, AT1G04684, AT1G04945, AT1G05860, AT1G06750, AT1G12130, AT1G18560, AT1G20290, AT1G20550, AT1G26640, AT1G26650, AT1G45015, AT1G47497, AT1G52630, AT1G54890, AT1G55880, AT1G55890, AT1G68920, AT1G70590, AT1G74370, AT1G75860, AT1G75870,
AT1G76960, AT1G77480, AT1G79075, AT2G01710, AT2G04280, AT2G04540, AT2G10920, AT2G21290, AT2G21390, AT2G21690, AT2G21700, AT2G22900, AT2G25200, AT2G25800, AT2G33400, AT2G34300, AT2G37035, AT2G38330, AT2G38365, AT2G38660, AT2G39260, AT2G39270, AT2G42320, AT2G43140, AT2G44410,
AT2G45460, AT3G02740, AT3G03080, AT3G05570, AT3G06150, AT3G07300, AT3G13440, AT3G13910, AT3G17250, AT3G22180, AT3G23090, AT3G24840, AT3G25600, AT3G26950, AT3G30220, AT3G43410, AT3G44798, AT3G45880, AT3G49230, AT3G50180, AT3G50230, AT3G52860, AT3G53400, AT3G53402, AT3G54100,
AT3G57780, AT4G01400, AT4G03540, AT4G04790, AT4G11870, AT4G13720, AT4G13840, AT4G15830, AT4G16380, AT4G18030, AT4G19410, AT4G26480, AT4G27720, AT4G28480, AT4G29780, AT4G30845, AT4G32350, AT4G33467, AT4G36010, AT4G36245, AT4G38050, AT4G38052, AT5G01175, AT5G05670, AT5G06120,
AT5G06280, AT5G14011, AT5G15581, AT5G28740, AT5G44450, AT5G56140, AT5G58000, AT5G58410, AT5G59740, AT5G62060, AT5G63440, AT5G64480, AT5G64670, AT5G64680, AT5G66240, ATDUF1, ATMG00140, CESA2, CEV1, CNGC15, CNGC16, COB, CSI1, CYCP1;1, CYP705A13,
DBE1, DIT2.1, EIP9, EMB2219, EMB3135, ENO1, ESP3, EXO84B, GATA6, GH9A1, GH9B5, GolS1, HCF152, HVA22E, IMS1, LKP2, LpxC4, MAML-4, MGP, MOS7, MPK19, MPK20, MS5, MSR1, MSR2,
MTO3, MUR3, MYB120, MYB77, MYB97, MYBR1, NAC2, NF-YC4, NFXL2, NKS1, NUC, OXA1, PAP15, PEP, PI-4KBETA2, PIP2;5, POM1, PPa4, PRA1.B4, PTP1, PUB22, PUB23, PUX1, RANGAP1, RAP2.10,
RAS1, RCAR1, RIBA2, RIBA3, RPL3P, SCAMP5, SDH1-2, SETH3, SK5, SK6, SPL1, SULA, SUT2, TEX1, Tic20-I, VTE5, WIP3, XT2, XXT5

Targets with a motif in a conserved element (739):
AAT, ABCB9, ABCI20, ACA7, ACC1, ADS2, AGF1, AGK2, AGL30, AGO3, AGO5, AGP18, AGP9, AIRP2, ALA2, ALF4, AN, AOR, APC7, APG10, APX6, ARF16, ARO1, AT-HF, AT-IE,
AT1G01770, AT1G01890, AT1G01910, AT1G01920, AT1G02110, AT1G02160, AT1G02600, AT1G02890, AT1G02960, AT1G03150, AT1G03350, AT1G03940, AT1G04590, AT1G04720, AT1G04778, AT1G05136, AT1G05730, AT1G06840, AT1G07119, AT1G07160, AT1G07170, AT1G08210, AT1G08710, AT1G10720, AT1G10865,
AT1G12790, AT1G13610, AT1G13820, AT1G14300, AT1G14310, AT1G14345, AT1G15125, AT1G16650, AT1G16680, AT1G17350, AT1G18180, AT1G21327, AT1G21350, AT1G21610, AT1G21660, AT1G21680, AT1G21770, AT1G22270, AT1G23750, AT1G24350, AT1G25360, AT1G25400, AT1G26160, AT1G27570, AT1G28281,
AT1G28530, AT1G28540, AT1G29030, AT1G30910, AT1G31870, AT1G33250, AT1G33260, AT1G33415, AT1G34220, AT1G35660, AT1G35830, AT1G44414, AT1G44770, AT1G44780, AT1G44960, AT1G48550, AT1G48560, AT1G49740, AT1G51310, AT1G51405, AT1G52510, AT1G52930, AT1G56180, AT1G58684, AT1G58983,
AT1G59359, AT1G60080, AT1G61770, AT1G62333, AT1G62790, AT1G62970, AT1G63300, AT1G63850, AT1G64050, AT1G64107, AT1G65020, AT1G68568, AT1G69070, AT1G69080, AT1G69300, AT1G70150, AT1G70990, AT1G71350, AT1G71460, AT1G71470, AT1G71850, AT1G72090, AT1G72120, AT1G72570, AT1G73340,
AT1G73885, AT1G73940, AT1G74060, AT1G74929, AT1G74990, AT1G76050, AT1G76210, AT1G76630, AT1G76970, AT1G77040, AT1G77170, AT1G77992, AT1G78560, AT1G79290, AT1G80550, AT2G05920, AT2G06960, AT2G07746, AT2G07798, AT2G13422, AT2G14255, AT2G14520, AT2G16760, AT2G17970, AT2G18090,
AT2G19410, AT2G21520, AT2G21760, AT2G22460, AT2G22890, AT2G23070, AT2G23118, AT2G23120, AT2G24945, AT2G27330, AT2G27340, AT2G27480, AT2G28790, AT2G30020, AT2G30350, AT2G32415, AT2G33847, AT2G35040, AT2G35050, AT2G35859, AT2G36030, AT2G36854, AT2G37240, AT2G37310, AT2G37320,
AT2G37362, AT2G37580, AT2G37585, AT2G39000, AT2G39518, AT2G39530, AT2G40233, AT2G41225, AT2G41760, AT2G41945, AT2G41950, AT2G43210, AT2G43300, AT2G43800, AT2G43930, AT2G44090, AT2G44255, AT2G44660, AT2G44730, AT2G44735, AT2G45290, AT2G45434, AT2G45530, AT2G45700, AT2G46120,
AT2G46160, AT2G47020, AT2G48080, AT2G48100, AT3G01620, AT3G01705, AT3G01790, AT3G01800, AT3G01850, AT3G01940, AT3G02340, AT3G02760, AT3G03100, AT3G04160, AT3G04350, AT3G04590, AT3G05220, AT3G05300, AT3G05510, AT3G05810, AT3G06180, AT3G06320, AT3G06410, AT3G06520, AT3G06710,
AT3G07215, AT3G07760, AT3G08750, AT3G09410, AT3G09630, AT3G09720, AT3G09730, AT3G10720, AT3G11110, AT3G11450, AT3G11460, AT3G12930, AT3G13500, AT3G14430, AT3G14431, AT3G14870, AT3G14920, AT3G15260, AT3G15280, AT3G16010, AT3G16990, AT3G18870, AT3G18880, AT3G19274, AT3G19360,
AT3G20340, AT3G21351, AT3G22121, AT3G23690, AT3G24518, AT3G26130, AT3G26630, AT3G29330, AT3G44010, AT3G44190, AT3G45820, AT3G45830, AT3G45965, AT3G47010, AT3G47020, AT3G47610, AT3G48490, AT3G49370, AT3G49410, AT3G49560, AT3G49640, AT3G49796, AT3G49990, AT3G50130, AT3G50370,
AT3G50685, AT3G51940, AT3G51980, AT3G52350, AT3G52960, AT3G54250, AT3G54804, AT3G56120, AT3G56160, AT3G57570, AT3G58110, AT3G59068, AT3G60200, AT3G60410, AT3G60647, AT3G61010, AT3G61080, AT3G61540, AT3G61800, AT3G61810, AT3G62620, AT3G62810, AT3G62950, AT3G63400, AT4G00280,
AT4G01865, AT4G01870, AT4G02250, AT4G02320, AT4G02820, AT4G06599, AT4G07950, AT4G08240, AT4G08460, AT4G08555, AT4G08580, AT4G11300, AT4G13110, AT4G14270, AT4G14320, AT4G14330, AT4G14358, AT4G14920, AT4G16940, AT4G17010, AT4G17140, AT4G17540, AT4G17760, AT4G19150, AT4G19191,
AT4G20030, AT4G20190, AT4G20430, AT4G20840, AT4G21065, AT4G21926, AT4G23030, AT4G24170, AT4G24231, AT4G25290, AT4G25300, AT4G25550, AT4G25680, AT4G26055, AT4G26225, AT4G26230, AT4G26675, AT4G28010, AT4G28020, AT4G28160, AT4G28550, AT4G29120, AT4G29870, AT4G30097, AT4G30100,
AT4G33060, AT4G33560, AT4G34270, AT4G34310, AT4G38140, AT4G38401, AT4G38552, AT4G38640, AT4G39345, AT4G39986, AT4G40000, AT5G01780, AT5G02280, AT5G02450, AT5G03890, AT5G04440, AT5G04670, AT5G05370, AT5G06330, AT5G06670, AT5G07135, AT5G07140, AT5G07760, AT5G07950, AT5G07960,
AT5G08110, AT5G10390, AT5G10660, AT5G10700, AT5G10710, AT5G11480, AT5G11840, AT5G12100, AT5G12850, AT5G12880, AT5G13780, AT5G14050, AT5G14140, AT5G14680, AT5G14850, AT5G16210, AT5G16220, AT5G16420, AT5G17370, AT5G17380, AT5G18140, AT5G18200, AT5G18550, AT5G18850, AT5G19680,
AT5G19900, AT5G19960, AT5G20220, AT5G22794, AT5G24170, AT5G24340, AT5G24450, AT5G24650, AT5G24740, AT5G25070, AT5G25420, AT5G25754, AT5G26890, AT5G27390, AT5G27400, AT5G27410, AT5G28660, AT5G33280, AT5G35570, AT5G35945, AT5G38212, AT5G38670, AT5G39410, AT5G39535, AT5G39785,
AT5G41950, AT5G42110, AT5G42770, AT5G43590, AT5G44170, AT5G44230, AT5G44330, AT5G45660, AT5G47690, AT5G49110, AT5G50090, AT5G50230, AT5G50550, AT5G50650, AT5G50660, AT5G51840, AT5G53070, AT5G53800, AT5G53850, AT5G53880, AT5G55220, AT5G55380, AT5G55570, AT5G55600, AT5G56940,
AT5G57300, AT5G57310, AT5G57460, AT5G58030, AT5G58450, AT5G58530, AT5G58980, AT5G59140, AT5G60710, AT5G60800, AT5G60963, AT5G61170, AT5G61620, AT5G61865, AT5G62065, AT5G62580, AT5G62840, AT5G63070, AT5G63290, AT5G63300, AT5G65170, AT5G65207, AT5G65440, AT5G65880, AT5G66060,
AT5G66860, AT5G67170, ATCG00950, ATCG01180, ATK1, ATM, ATMG00516, ATMG00950, ATMG01230, ATPXG2, ATS1, ATSUV3, ATXR5, ATXR6, ATZW10, B160, BIOF, BRM, BSK11, BTI3, bZIP5, CBL3, CCD7, CCS, CDSP32,
CFM2, CHR8, CI51, CIB22, CIL, CIP7, CIPK18, CKA3, CKB2, CLUB, CML37, CNGC18, COQ3, COR27, CPK1, CPK15, CPK16, Cpn60alpha2, CR4, CRK26, CRK3, CRR3, CXIP1, CYCP4;1, DAA1,
DHAR3, DI21, DiT1, DL3, DPMS1, DRB4, DRP5A, EC1.3, EC1.4, EDA9, eIFiso4G1, ELF4, ELF4-L1, ELO3, emb1473, EMB1687, EMB1789, EMB2261, EMB269, emb2731, emb2737, EMB2757, EMB2762, EMB3129, EML4,
ENA, ENODL7, ERCC1, ERF12, ERL1, EULS3, EXLA2, EXO70B2, EXPB3, FAP1, FBW2, FCLY, FEI1, Fes1C, FHIT, FHY1, FIO1, FIP1[V], FIP2, FLA12, FRS5, FSD3, FU, GATL3, GAUT15,
GAUT3, GCL1, GCL2, GDCH, GDI1, GGPS3, GH3.4, GH9B1, GLC, GLY2, GPCR, GRX4, GSL8, GUN4, HB51, HCA2, HIT3, HPL1, HSF1, HSFA3, HSP60-2, HVA22B, ICE1, ILP1, IMPA-7,
ISPD, ITPK1, KCS14, LACS6, LBD19, LCAT3, LCL1, LCV1, LpxC1, LWD2, MCCA, MCM9, MEF29, MES17, MFP1, MGP4, MGT7, MIR156h, MIR420, MIR860, MIRO1, MLO13, MLO9, MORF1, MORF6,
MPK17, MS3, MSH3, MSL4, MTM1, MUM4, MYB42, MYC3, NAC019, NAC3, NAGK, NAP57, NDL3, NF-YB11, NF-YB3, NF-YC1, NFS1, NHL22, NHL25, NLA, NodGS, NP1, NRPA1, OFP11, OPS,
ORC3, p24beta2, PAB2, PAO1, PAP16, PBC1, PDCB5, PDE331, PDE340, PDX1.1, PERK14, PERK7, PEX11E, PEX13, PEX5, PFK2, PHOS32, PIMT2, PLAT3, PLS, PMDH2, PME44, PMT6, PNM1, PRA1.B2,
PRA1.B3, PRORP2, PSAO, PTAC17, QUA1, RAD54, RAPTOR1, RBL2, RBL5, RBP45A, RD20, RGP2, ROS3, RPL4, RS2Z32, RS31a, RSR4, RTL1, SAR1, SCL28, SDG20, SDR3, SIGC, SK21, SKL2,
sks5, SLK1, SNM1, SOB3, SOS5, SRF8, SSR16, STV1, SUVH3, SVR1, SWI3C, TBL42, TET4, TIFY7, TIM17-2, TOC64-V, TOM2B, TPI, TPR3, TRM10, TRM21, TSA1, TT5, UBP7, UKL3,
ULT1, UMAMIT43-psi, UNE2, UPL1, WAG1, WOX11, WOX7, WRKY15, WRKY25, XIB, XRCC3, XXT4, ZPR1, ZYP1a
